Organism: Novosphingobium olei. Proteins placed by automatic annotation (unreviewed entries).

Member: 7-carboxy-7-deazaguanine synthase (EC 4.3.99.3). Genes: queE (HHL27_19365, A0A7Y0BSU8)
  6-carboxy-5,6,7,8-tetrahydropterin + H(+) = 7-carboxy-7-carbaguanine + NH4(+) [RHEA:27974]
Member: 7-cyano-7-deazaguanine synthase (EC 6.3.4.20). Genes: queC (HHL27_17170, A0A7Y0BSD0)
  7-carboxy-7-carbaguanine + NH4(+) + 2 ATP = 7-cyano-7-carbaguanine + 2 AMP + 2 diphosphate + 2 H(+) [RHEA:27982]

Pathway: 7-cyano-7-deazaguanine biosynthesis (purine metabolism) in Novosphingobium olei.
